A KEGG organism pathway
Organism: Pannonibacter phragmitetus (Prokaryotes > Bacteria > Alphaproteobacteria > Pannonibacter)
Projected from a reference pathway through KEGG orthologs, so not all of it need apply to this organism.

Reaction sequence 1:
1. Pyruvate => (S)-2-Acetolactate. (S)-2-Acetolactate + CO2 <=> 2 Pyruvate (R00226, EC 2.2.1.6). Catalysed by acetolactate synthase I/II/III large subunit: APZ00_02010, APZ00_11970, APZ00_14650; acetolactate synthase I/III small subunit: APZ00_14645.
2. (S)-2-Acetolactate <=> 3-Hydroxy-3-methyl-2-oxobutanoic acid (R05071, EC 1.1.1.86). Catalysed by ketol-acid reductoisomerase: APZ00_14605.
3. 3-Hydroxy-3-methyl-2-oxobutanoic acid <=> (R)-2,3-Dihydroxy-3-methylbutanoate. (R)-2,3-Dihydroxy-3-methylbutanoate + NADP+ <=> 3-Hydroxy-3-methyl-2-oxobutanoic acid + NADPH + H+ (R04440, EC 1.1.1.86). Catalysed by ketol-acid reductoisomerase: APZ00_14605.
- Alternative to steps 2-3: (S)-2-Acetolactate => (R)-2,3-Dihydroxy-3-methylbutanoate. (R)-2,3-Dihydroxy-3-methylbutanoate + NADP+ <=> (S)-2-Acetolactate + NADPH + H+ (R04439, EC 1.1.1.86). Catalysed by ketol-acid reductoisomerase: APZ00_14605.
4. (R)-2,3-Dihydroxy-3-methylbutanoate => 3-Methyl-2-oxobutanoic acid. (R)-2,3-Dihydroxy-3-methylbutanoate <=> 3-Methyl-2-oxobutanoic acid + H2O (R04441, EC 4.2.1.9). Catalysed by dihydroxy-acid dehydratase: APZ00_22340.
5. 3-Methyl-2-oxobutanoic acid => L-Valine. L-Valine + 2-Oxoglutarate <=> 3-Methyl-2-oxobutanoic acid + L-Glutamate (R01214, EC 2.6.1.42). Catalysed by branched-chain amino acid aminotransferase: APZ00_13550, APZ00_23495.
6. New starting compound: 2-Oxobutanoate => (S)-2-Aceto-2-hydroxybutanoate. Pyruvate + 2-Oxobutanoate <=> (S)-2-Aceto-2-hydroxybutanoate + CO2 (R08648, EC 2.2.1.6). Catalysed by acetolactate synthase I/II/III large subunit: APZ00_02010, APZ00_11970, APZ00_14650; acetolactate synthase I/III small subunit: APZ00_14645.
7. (S)-2-Aceto-2-hydroxybutanoate <=> (R)-3-Hydroxy-3-methyl-2-oxopentanoate (R05069, EC 1.1.1.86). Catalysed by ketol-acid reductoisomerase: APZ00_14605.
8. (R)-3-Hydroxy-3-methyl-2-oxopentanoate <=> (R)-2,3-Dihydroxy-3-methylpentanoate. (R)-2,3-Dihydroxy-3-methylpentanoate + NADP+ <=> (R)-3-Hydroxy-3-methyl-2-oxopentanoate + NADPH + H+ (R05068, EC 1.1.1.86). Catalysed by ketol-acid reductoisomerase: APZ00_14605.
9. (R)-2,3-Dihydroxy-3-methylpentanoate => (S)-3-Methyl-2-oxopentanoic acid. (R)-2,3-Dihydroxy-3-methylpentanoate <=> (S)-3-Methyl-2-oxopentanoic acid + H2O (R05070, EC 4.2.1.9). Catalysed by dihydroxy-acid dehydratase: APZ00_22340.
10. (S)-3-Methyl-2-oxopentanoic acid => L-Isoleucine. L-Isoleucine + 2-Oxoglutarate <=> (S)-3-Methyl-2-oxopentanoic acid + L-Glutamate (R02199, EC 2.6.1.42). Catalysed by branched-chain amino acid aminotransferase: APZ00_13550, APZ00_23495.

Reaction sequence 2:
1. 3-Methyl-2-oxobutanoic acid + Acetyl-CoA => alpha-Isopropylmalate. alpha-Isopropylmalate + CoA <=> Acetyl-CoA + 3-Methyl-2-oxobutanoic acid + H2O (R01213, EC 2.3.3.13). Catalysed by 2-isopropylmalate synthase: APZ00_14570, APZ00_22525.
2. alpha-Isopropylmalate <=> (2R,3S)-3-Isopropylmalate. alpha-Isopropylmalate <=> 2-Isopropylmaleate + H2O (R03968, EC 4.2.1.33). Catalysed by 3-isopropylmalate/(R)-2-methylmalate dehydratase large subunit: APZ00_06610; 3-isopropylmalate/(R)-2-methylmalate dehydratase small subunit: APZ00_06995. Then: (2R,3S)-3-Isopropylmalate <=> 2-Isopropylmaleate + H2O (R04001, EC 4.2.1.33). Catalysed by 3-isopropylmalate/(R)-2-methylmalate dehydratase large subunit: APZ00_06610; 3-isopropylmalate/(R)-2-methylmalate dehydratase small subunit: APZ00_06995.
3. (2R,3S)-3-Isopropylmalate => 4-Methyl-2-oxopentanoate. (2R,3S)-3-Isopropylmalate + NAD+ <=> (2S)-2-Isopropyl-3-oxosuccinate + NADH + H+ (R04426, EC 1.1.1.85). Catalysed by 3-isopropylmalate dehydrogenase: APZ00_00475, APZ00_07915. Then: 4-Methyl-2-oxopentanoate + CO2 <=> (2S)-2-Isopropyl-3-oxosuccinate (R01652). Non-enzymatic.

Reaction sequence 3 (genes listed for only part of it):
1. Pyruvate => (R)-2-Methylmalate. Reaction R07399. No gene is listed for this step.
2. (R)-2-Methylmalate => 2-Methylmaleate. (R)-2-Methylmalate <=> 2-Methylmaleate + H2O (R03896, EC 4.2.1.35). Catalysed by 3-isopropylmalate/(R)-2-methylmalate dehydratase large subunit: APZ00_06610; 3-isopropylmalate/(R)-2-methylmalate dehydratase small subunit: APZ00_06995.
3. 2-Methylmaleate => D-erythro-3-Methylmalate. 2-Methylmaleate + H2O <=> D-erythro-3-Methylmalate (R03898, EC 4.2.1.35). Catalysed by 3-isopropylmalate/(R)-2-methylmalate dehydratase large subunit: APZ00_06610; 3-isopropylmalate/(R)-2-methylmalate dehydratase small subunit: APZ00_06995.
4. D-erythro-3-Methylmalate => 2-Oxobutanoate. 2-Oxobutanoate + CO2 + NADH + H+ <=> D-erythro-3-Methylmalate + NAD+ (R00994, EC 1.1.1.85). Catalysed by 3-isopropylmalate dehydrogenase: APZ00_00475, APZ00_07915.

Further reactions:
- L-Threonine => 2-Oxobutanoate. L-Threonine <=> 2-Oxobutanoate + Ammonia (R00996, EC 4.3.1.19). Catalysed by threonine dehydratase: APZ00_07920, APZ00_11890, APZ00_14845, APZ00_22090.
- 3-Methyl-2-oxobutanoic acid => L-Valine. L-Valine + H2O + NAD+ <=> 3-Methyl-2-oxobutanoic acid + Ammonia + NADH + H+ (R01434, EC 1.4.1.9). Catalysed by leucine dehydrogenase: APZ00_09050.
- (S)-3-Methyl-2-oxopentanoic acid => L-Isoleucine. L-Isoleucine + NAD+ + H2O <=> (S)-3-Methyl-2-oxopentanoic acid + Ammonia + NADH + H+ (R02196, EC 1.4.1.9). Catalysed by leucine dehydrogenase: APZ00_09050.
- L-Leucine <=> 4-Methyl-2-oxopentanoate. L-Leucine + H2O + NAD+ <=> 4-Methyl-2-oxopentanoate + Ammonia + NADH + H+ (R01088, EC 1.4.1.9). Catalysed by leucine dehydrogenase: APZ00_09050.
- L-Leucine <=> 4-Methyl-2-oxopentanoate. L-Leucine + 2-Oxoglutarate <=> 4-Methyl-2-oxopentanoate + L-Glutamate (R01090, EC 2.6.1.42). Catalysed by branched-chain amino acid aminotransferase: APZ00_13550, APZ00_23495.

The pathway described above: Valine, leucine and isoleucine biosynthesis - Pannonibacter phragmitetus
KEGG pathway pphr00290
Class: Metabolism > Amino acid metabolism

Modules complete in this genome:
- Valine/isoleucine biosynthesis, pyruvate => valine / 2-oxobutanoate => isoleucine (M00019)
- Isoleucine biosynthesis, threonine => 2-oxobutanoate => isoleucine (M00570)
- Leucine biosynthesis, 2-oxoisovalerate => 2-oxoisocaproate (M00432)
